Propanoate degradation in Shewanella bicestrii

Class: Organic acid metabolism. Proteins placed by automatic annotation (unreviewed entries).

Member: aconitate hydratase (EC 4.2.1.3); 2-methylisocitrate dehydratase (EC 4.2.1.99). Genes: acnB (CF168_18655, A0A220UR95)
  citrate = D-threo-isocitrate [RHEA:10336]
  (2S,3R)-3-hydroxybutane-1,2,3-tricarboxylate = 2-methyl-cis-aconitate + H2O [RHEA:17941]
Member: methylisocitrate lyase (EC 4.1.3.30). Genes: prpB (CF168_01640, A0A220UIA1)
  (2S,3R)-3-hydroxybutane-1,2,3-tricarboxylate = pyruvate + succinate [RHEA:16809]
